Dimethylallyl diphosphate biosynthesis in Paeniglutamicibacter gangotriensis Lz1y

Class: Isoprenoid biosynthesis. Proteins placed by automatic annotation (unreviewed entries).

Sub-pathway: dimethylallyl diphosphate from (2E)-4-hydroxy-3-methylbutenyl diphosphate
Step 1 of 1: 4-hydroxy-3-methylbut-2-enyl diphosphate reductase (EC 1.17.7.4). Genes: ispH (ADIAG_00711, M7MX22)
  isopentenyl diphosphate + 2 oxidized [2Fe-2S]-[ferredoxin] + H2O = (2E)-4-hydroxy-3-methylbut-2-enyl diphosphate + 2 reduced [2Fe-2S]-[ferredoxin] + 2 H(+) [RHEA:24488]
  dimethylallyl diphosphate + 2 oxidized [2Fe-2S]-[ferredoxin] + H2O = (2E)-4-hydroxy-3-methylbut-2-enyl diphosphate + 2 reduced [2Fe-2S]-[ferredoxin] + 2 H(+) [RHEA:24825]

Sub-pathway: dimethylallyl diphosphate from isopentenyl diphosphate
Step 1 of 1: isopentenyl-diphosphate Delta-isomerase (EC 5.3.3.2). Genes: idi (ADIAG_02079, M7NA35)
  isopentenyl diphosphate = dimethylallyl diphosphate [RHEA:23284]
